Glycine biosynthesis in Corynebacterium phoceense

Class: Amino-acid biosynthesis. Proteins placed by automatic annotation (unreviewed entries).

Sub-pathway: glycine from L-serine
Step 1 of 1: glycine hydroxymethyltransferase (EC 2.1.2.1). Genes: glyA (EJK80_10490, A0A540R500)
  (6R)-5,10-methylene-5,6,7,8-tetrahydrofolate + glycine + H2O = (6S)-5,6,7,8-tetrahydrofolate + L-serine [RHEA:15481]
